Protein lipoylation via endogenous pathway in Rugamonas apoptosis

Class: Protein modification. Proteins placed by automatic annotation (unreviewed entries).

Sub-pathway: protein N(6)-(lipoyl)lysine from octanoyl-[acyl-carrier-protein]
Step 1 of 2: lipoyl(octanoyl) transferase (EC 2.3.1.181). Genes: lipB (H3H39_02665, A0A7W2F6E0)
  octanoyl-[ACP] + L-lysyl-[protein] = N(6)-octanoyl-L-lysyl-[protein] + holo-[ACP] + H(+) [RHEA:17665]
Step 2 of 2: lipoyl synthase (EC 2.8.1.8). Genes: lipA (H3H39_02670, A0A7W2F6E6)
  [[Fe-S] cluster scaffold protein carrying a second [4Fe-4S](2+) cluster] + N(6)-octanoyl-L-lysyl-[protein] + 2 oxidized [2Fe-2S]-[ferredoxin] + 2 S-adenosyl-L-methionine + 4 H(+) = [[Fe-S] cluster scaffold protein] + N(6)-[(R)-dihydrolipoyl]-L-lysyl-[protein] + 4 Fe(3+) + 2 hydrogen sulfide + 2 5'-deoxyadenosine + 2 L-methionine + 2 reduced [2Fe-2S]-[ferredoxin] [RHEA:16585]
